Beta-alanine betaine biosynthesis

Organism: Pinus taeda
Source: Plant Reactome R-PTA-1119528; GO: amino-acid betaine biosynthetic process (GO:0006578)

Inferred computationally, by protein orthology, from the curated rice pathway; names of forms and residue numbers follow that pathway's proteins.

Part of: Amino acid biosynthesis

Steps in order:

1. Beta-alanine methylation
Inputs: AdoMet + b-Ala
Outputs: N-methyl-beta-alanine + AdoHcy
Takes place in: cytosol
Catalyst: Homologues of O-methyltransferase, amine N-methyltransferase activity (EC 2.1.1.49)
Where:
  AdoMet = S-adenosyl-L-methionine zwitterion
  b-Ala = beta-alanine zwitterion
  AdoHcy = S-adenosyl-L-homocysteine zwitterion
  Homologues of O-methyltransferase = any of PITA_000047466-RA, PITA_000061005-RA
Follows, from another pathway: Conversion of 3-aminopropionaldehyde to beta-alanine (in Beta-alanine biosynthesis I)
Next: step 2

2. N-methyl-beta-alanine methylation
Inputs: N-methyl-beta-alanine + AdoMet
Outputs: N,N-dimethyl-beta-alanine + AdoHcy
Takes place in: cytosol
Next: step 3

3. beta-alanine-betaine biosynthesis
Inputs: N,N-dimethyl-beta-alanine + AdoMet
Outputs: beta-alanine betaine + AdoHcy
Takes place in: cytosol

Members (2): PITA_000047466-RA, PITA_000061005-RA